Alanine and Aspartate Metabolism in Devosia lucknowensis L15
Subsystem of EMBL GEMs Devosia lucknowensis L15, a genome-scale metabolic model of Devosia lucknowensis L15. It holds 4 reactions and 7 genes.
The model file names no subsystems; reactions are grouped by the subsystem or pathway that their identifiers have in BiGG, VMH, KEGG or MetaCyc, so a group may be only a fragment of its pathway.

1. Alanine racemase (ALAR), EC 5.1.1.1
   L-Alanine <=> D-Alanine  (cytosol)
   Genes: WP_086469080.1

2. L-alanine transaminase (ALATA_L), EC 2.6.1.2
   2-Oxoglutarate + L-Alanine <=> L-Glutamate + Pyruvate  (cytosol)
   Genes: WP_086469206.1 or WP_086471711.1

3. Aspartate transaminase (ASPTA), EC 2.6.1.1
   2-Oxoglutarate + L-Aspartate <=> L-Glutamate + Oxaloacetate  (cytosol)
   Genes: WP_086468666.1 or WP_086470828.1 or WP_086470892.1

4. L-aspartate oxidase (ASPO1), EC 1.4.3.2
   L-Aspartate + H2O + O2 => Hydrogen peroxide + Ammonium + Oxaloacetate  (cytosol)
   Genes: WP_086470680.1

Genes: WP_086469080.1, WP_086469206.1, WP_086471711.1, WP_086470680.1, WP_086468666.1, WP_086470828.1, WP_086470892.1